Pyridoxal 5'-phosphate salvage in Oryzisolibacter propanilivorax

Class: Cofactor metabolism. Proteins placed by automatic annotation (unreviewed entries).

Sub-pathway: pyridoxal 5'-phosphate from pyridoxine 5'-phosphate
Step 1 of 1: pyridoxal 5'-phosphate synthase (EC 1.4.3.5). Genes: pdxH (SAMN05428957_101468, A0A1G9PJX6)
  pyridoxine 5'-phosphate + O2 = pyridoxal 5'-phosphate + H2O2 [RHEA:15149]
  pyridoxamine 5'-phosphate + O2 + H2O = pyridoxal 5'-phosphate + H2O2 + NH4(+) [RHEA:15817]
